Phosphatidylglycerol biosynthesis in Orrella dioscoreae

Class: Phospholipid metabolism. Proteins placed by automatic annotation (unreviewed entries).

Sub-pathway: phosphatidylglycerol from CDP-diacylglycerol
Step 2 of 2: phosphatidylglycerophosphatase (EC 3.1.3.27). Genes: ODI_R3661 (A0A1C3JXS8)
  a 1,2-diacyl-sn-glycero-3-phospho-(1'-sn-glycero-3'-phosphate) + H2O = a 1,2-diacyl-sn-glycero-3-phospho-(1'-sn-glycerol) + phosphate [RHEA:33751]
